Organism: Sorghum bicolor
Source: MapMan bin assignment (PLAZA 5.0)

Lysine decarboxylase (1):
LOC8060879

MapMan bin: Polyamine metabolism > cadaverine biosynthesis
Identifier: 8.3
Parent bin: Polyamine metabolism
Child terms with annotated genes: Polyamine metabolism > cadaverine biosynthesis > lysine decarboxylase (1)
